PlantSEED subsystem: UDP-D-glucuronate, UDP-D-xylose and UDP-D-apiose biosynthesis

Organism: Arabidopsis lyrata. PlantSEED functional roles with their genes and reactions; genes were assigned by protein similarity to curated Arabidopsis enzymes.

UDP-glucose dehydrogenase (EC 1.1.1.22)
  genes: 472752, 896165, 488394, 905242, 916391
  H2O + 2 NAD + UDP-glucose <=> 2 NADH + 3 H+ + UDPglucuronate
UDP-glucuronate decarboxylase (EC 4.1.1.35)
  genes: 481719, 470881, 486786, 481790, 485730, 483948, 496056, 485016
  H+ + UDPglucuronate => CO2 + UDP-xylose
UDP-sugar pyrophosphorylase (EC 2.7.7.64)
  genes: 495327, 482467
  UTP + H+ + beta-L-Arabinose 1-phosphate <=> PPi + UDP-L-ARABINOSE
  PPi + UDPgalacturonate <=> UTP + H+ + D-Galacturonate 1-phosphate
  UTP + H+ + 1-Phospho-alpha-D-glucuronate <=> PPi + UDPglucuronate
UDP-D-apiose synthase (EC 4.1.1.-)
  genes: 481719, 470881
  H+ + UDPglucuronate <=> CO2 + UDP-apiose
Inositol oxygenase (EC 1.13.99.1)
  genes: 913936, 913935, 495755, 888835, 899896
  O2 + L-Inositol => H2O + H+ + beta-D-Glucuronic acid
Glucuronokinase (EC 2.7.1.43)
  genes: 477351, 325917
  ATP + beta-D-Glucuronic acid <=> ADP + H+ + 1-Phospho-alpha-D-glucuronate

Class: Carbohydrates

MetaCyc pathways covered: UDP-α-D-xylose biosynthesis; UDP-α-D-glucuronate biosynthesis (from myo-inositol); UDP-D-apiose biosynthesis (from UDP-D-glucuronate)